MapMan bin: Phytohormone action > signalling peptides > NCRP (non-cysteine-rich-peptide) category > TDL-peptide activity
Species: Aegilops tauschii
Database: MapMan bin assignment (PLAZA 5.0)
Identifier: 11.10.1.7
Parent bin: Phytohormone action > signalling peptides > NCRP (non-cysteine-rich-peptide) category
Child terms with annotated genes: Phytohormone action > signalling peptides > NCRP (non-cysteine-rich-peptide) category > TDL-peptide activity > TDL-precursor polypeptide (4); Phytohormone action > signalling peptides > NCRP (non-cysteine-rich-peptide) category > TDL-peptide activity > TDL-peptide receptor (EMS1/MSP1) (2)

Phytohormone action > signalling peptides > NCRP (non-cysteine-rich-peptide) category > TDL-peptide activity > TDL-precursor polypeptide (4):
AET1Gv20293500, AET2Gv20152400, AET4Gv20225000, AET4Gv20225300

Phytohormone action > signalling peptides > NCRP (non-cysteine-rich-peptide) category > TDL-peptide activity > TDL-peptide receptor (EMS1/MSP1) (2):
- AET2Gv20055500
- AET6Gv20419000
